Organism: Ahniella affigens. Proteins placed by automatic annotation (unreviewed entries).

Sub-pathway: 5-phospho-alpha-D-ribose 1-diphosphate from D-ribose 5-phosphate (route I)
Step 1 of 1: ribose-phosphate diphosphokinase (EC 2.7.6.1). Genes: prs (C7S18_10090, A0A2P1PRQ0)
  D-ribose 5-phosphate + ATP = 5-phospho-alpha-D-ribose 1-diphosphate + AMP + H(+) [RHEA:15609]

Not placed at a step:
Member: phosphopentomutase (EC 5.4.2.7). Genes: deoB (C7S18_17995, A0A2P1PVU3)
  2-deoxy-alpha-D-ribose 1-phosphate = 2-deoxy-D-ribose 5-phosphate [RHEA:27658]
  alpha-D-ribose 1-phosphate = D-ribose 5-phosphate [RHEA:18793]

Pathway: 5-phospho-alpha-D-ribose 1-diphosphate biosynthesis (metabolic intermediate biosynthesis) in Ahniella affigens.
